Organism: Allocatelliglobosispora scoriae. Proteins placed by automatic annotation (unreviewed entries).

Member: galactokinase (EC 2.7.1.6). Genes: galK (F4553_003819, A0A841BUK0)
  alpha-D-galactose + ATP = alpha-D-galactose 1-phosphate + ADP + H(+) [RHEA:13553]
Member: UDP-glucose--hexose-1-phosphate uridylyltransferase (EC 2.7.7.12). Genes: F4553_004972 (A0A841BXD9)
  alpha-D-galactose 1-phosphate + UDP-alpha-D-glucose = alpha-D-glucose 1-phosphate + UDP-alpha-D-galactose [RHEA:13989]
Member: UDP-glucose 4-epimerase (EC 5.1.3.2). Genes: F4553_003818 (A0A841BTF3), F4553_006321 (A0A841BUU9)
  UDP-alpha-D-glucose = UDP-alpha-D-galactose [RHEA:22168]

Pathway: galactose metabolism (carbohydrate metabolism) in Allocatelliglobosispora scoriae.
